# Inositol phosphate metabolism - Stutzerimonas zhaodongensis
KEGG pathway pzd00562
Organism: Stutzerimonas zhaodongensis (Prokaryotes > Bacteria > other Gammaproteobacteria > Stutzerimonas)
Derived from the reference map by orthology, which does not show that the pathway is active here.
Class: Metabolism > Carbohydrate metabolism

Reactions
- 1D-myo-Inositol 3-phosphate => myo-Inositol. 1D-myo-Inositol 3-phosphate + H2O <=> myo-Inositol + Orthophosphate (R01187, EC 3.1.3.25). Catalysed by myo-inositol-1(or 4)-monophosphatase: KQ248_11260, KQ248_11675.
- Inositol 1-phosphate => myo-Inositol. Inositol 1-phosphate + H2O <=> myo-Inositol + Orthophosphate (R01185, EC 3.1.3.25). Catalysed by myo-inositol-1(or 4)-monophosphatase: KQ248_11260, KQ248_11675.
- 3-Oxopropanoate => Acetyl-CoA. 3-Oxopropanoate + CoA + NAD+ <=> Acetyl-CoA + CO2 + NADH + H+ (R00705, EC 1.2.1.18, 1.2.1.27). Catalysed by malonate-semialdehyde dehydrogenase (acetylating) / methylmalonate-semialdehyde dehydrogenase: KQ248_01715, KQ248_15050.
- 3-Oxopropanoate => Acetyl-CoA. 3-Oxopropanoate + CoA + NADP+ <=> Acetyl-CoA + CO2 + NADPH + H+ (R00706, EC 1.2.1.18). Catalysed by malonate-semialdehyde dehydrogenase (acetylating) / methylmalonate-semialdehyde dehydrogenase: KQ248_01715, KQ248_15050.
- Glycerone phosphate => D-Glyceraldehyde 3-phosphate. D-Glyceraldehyde 3-phosphate <=> Glycerone phosphate (R01015, EC 5.3.1.1). Catalysed by triosephosphate isomerase (TIM): tpiA (KQ248_21515).
- myo-Inositol 4-phosphate => myo-Inositol. myo-Inositol 4-phosphate + H2O <=> myo-Inositol + Orthophosphate (R01186, EC 3.1.3.25). Catalysed by myo-inositol-1(or 4)-monophosphatase: KQ248_11260, KQ248_11675.
- Phytic acid => D-myo-Inositol 1,2,4,5,6-pentakisphosphate. Phytic acid + H2O <=> D-myo-Inositol 1,2,4,5,6-pentakisphosphate + Orthophosphate (R03371, EC 3.1.3.8). Catalysed by 3-phytase: KQ248_18780.
